Organism: Pseudomonas putida KT2440. Proteins placed by automatic annotation (unreviewed entries).

Member: phenylacetate--CoA ligase (EC 6.2.1.30). Genes: paaK (PP_3279, Q88HS4)
  2-phenylacetate + ATP + CoA = phenylacetyl-CoA + AMP + diphosphate [RHEA:20956]

Pathway: phenylacetate degradation (aromatic compound metabolism) in Pseudomonas putida KT2440.
